Pyrimidine degradation in Segniliparus rotundus DSM 44985

Genome GCF_000092825.1 (Actinomycetota); 7 of 7 orthologous groups present.

- SsuD, Pyrimidine monooxygenase RutA (COG2141; EC 1.14.99.46): SROT_RS00695 (WP_013137077.1, 335 aa), SROT_RS00745 (WP_013137087.1, 252 aa), SROT_RS00915 (WP_013137121.1, 271 aa), SROT_RS02735 (WP_013137482.1, 301 aa), SROT_RS05700 (WP_013138065.1, 345 aa), SROT_RS07550 (WP_013138424.1, 387 aa), SROT_RS07910 (WP_013138494.1, 341 aa), SROT_RS07925 (WP_013138497.1, 280 aa), SROT_RS10860 (WP_013139070.1, 342 aa), SROT_RS10910 (WP_013139080.1, 323 aa), SROT_RS11055 (WP_013139109.1, 291 aa), SROT_RS12995 (WP_013139482.1, 473 aa), SROT_RS13875 (WP_013139650.1, 345 aa), SROT_RS14240 (WP_013139718.1, 279 aa)
- PncA, Ureidoacrylate amidohydrolase (COG1335; EC 3.5.1.110): SROT_RS09130 (WP_013138736.1, 186 aa)
- RidA, Enamine deaminase RidA (COG0251; EC 3.5.99.10): SROT_RS05570 (WP_013138039.1, 158 aa)
- NfnB, Malonic semialdehyde reductase (COG0778; EC 1.1.1.298): SROT_RS00910 (WP_013137120.1, 226 aa), SROT_RS07730 (WP_013138459.1, 223 aa), SROT_RS13250 (WP_013139530.1, 200 aa), SROT_RS13370 (WP_013139554.1, 445 aa)
- YdfG, 3-hydroxy acid dehydrogenase (COG4221; 1.1.1.298;EC 1.1.1.381): SROT_RS06440 (WP_013138212.1, 275 aa), SROT_RS10355 (WP_013138979.1, 249 aa)
- RutF, NADH-flavin reductase (COG1853; EC 1.5.1.42): SROT_RS14325 (WP_013139736.1, 168 aa)
- UraA, Xanthine/uracil permease (COG2233): SROT_RS10810 (WP_013139060.1, 681 aa)
